Organism: Persicitalea jodogahamensis. Proteins placed by automatic annotation (unreviewed entries).

Member: 3-deoxy-8-phosphooctulonate synthase (EC 2.5.1.55). Genes: GCM10007390_21900 (A0A8J3D8E1)
  D-arabinose 5-phosphate + phosphoenolpyruvate + H2O = 3-deoxy-alpha-D-manno-2-octulosonate-8-phosphate + phosphate [RHEA:14053]

Pathway: lipopolysaccharide biosynthesis (bacterial outer membrane biogenesis) in Persicitalea jodogahamensis.
